MapMan bin: Photosynthesis > photophosphorylation > Cytb6/f to PS-I electron carriers > cytochrome hemoprotein (Cytc6a)
Species: Setaria italica
Database: MapMan bin assignment (PLAZA 5.0)
Identifier: 1.1.3.2
Parent bin: Photosynthesis > photophosphorylation > Cytb6/f to PS-I electron carriers

Genes assigned to this bin (1):
- Seita.2G356500
